Pyrimidine degradation in Natranaeroarchaeum sulfidigenes AArc-S

Genome GCF_017094485.1 (Euryarchaeota); 5 of 7 orthologous groups present.

- SsuD, Pyrimidine monooxygenase RutA (COG2141; EC 1.14.99.46): AArcS_RS07570 (WP_238479876.1, 334 aa), AArcS_RS11615 (WP_238477583.1, 327 aa)
- PncA, Ureidoacrylate amidohydrolase (COG1335; EC 3.5.1.110): AArcS_RS00885 (WP_238478549.1, 190 aa)
- RidA, Enamine deaminase RidA (COG0251; EC 3.5.99.10): AArcS_RS14535 (WP_238478134.1, 126 aa)
- YdfG, 3-hydroxy acid dehydrogenase (COG4221; 1.1.1.298;EC 1.1.1.381): AArcS_RS06650 (WP_238479699.1, 257 aa), AArcS_RS12860 (WP_238477821.1, 291 aa)
- UraA, Xanthine/uracil permease (COG2233): AArcS_RS06335 (WP_238479639.1, 505 aa)
Not found in this genome: NfnB (COG0778), RutF (COG1853)
